# Lysine degradation - Kribbella soli
KEGG pathway ksl00310
Organism: Kribbella soli (Prokaryotes > Bacteria > Actinomycetota > Kribbella)
Projected from a reference pathway through KEGG orthologs, so not all of it need apply to this organism.
Class: Metabolism > Amino acid metabolism

Reactions
  5-Aminopentanoate <=> 5-Oxopentanoate. 5-Aminopentanoate + 2-Oxoglutarate <=> 5-Oxopentanoate + L-Glutamate (R02274, EC 2.6.1.48). Catalysed by 4-aminobutyrate aminotransferase / (S)-3-amino-2-methylpropionate transaminase / 5-aminovalerate transaminase: gabT (OG809_38290).
  5-Oxopentanoate <=> Glutarate. 5-Oxopentanoate + NAD+ + H2O <=> Glutarate + NADH + H+ (R02401, EC 1.2.1.20). Catalysed by succinate-semialdehyde dehydrogenase / glutarate-semialdehyde dehydrogenase: OG809_04475, OG809_05660, OG809_08475, OG809_32535, OG809_36695.
  (S)-2-Hydroxyglutarate => 2-Oxoglutarate. (S)-2-Hydroxyglutarate + Quinone <=> 2-Oxoglutarate + Hydroquinone (R12217, EC 1.1.5.13). Catalysed by (S)-2-hydroxyglutarate dehydrogenase: lhgO (OG809_31215).
  Glutaryl-CoA => Crotonoyl-CoA. Glutaryl-CoA + Electron-transferring flavoprotein <=> Crotonoyl-CoA + Reduced electron-transferring flavoprotein + CO2 (R02488, EC 1.3.8.6). Catalysed by glutaryl-CoA dehydrogenase: OG809_28065.
  Crotonoyl-CoA => (S)-3-Hydroxybutanoyl-CoA. (S)-3-Hydroxybutanoyl-CoA <=> Crotonoyl-CoA + H2O (R03026, EC 4.2.1.17). Catalysed by enoyl-CoA hydratase: OG809_40620; 3-hydroxyacyl-CoA dehydrogenase / enoyl-CoA hydratase / 3-hydroxybutyryl-CoA epimerase: OG809_29640.
  (S)-3-Hydroxybutanoyl-CoA <=> Acetoacetyl-CoA. (S)-3-Hydroxybutanoyl-CoA + NAD+ <=> Acetoacetyl-CoA + NADH + H+ (R01975, EC 1.1.1.35). Catalysed by 3-hydroxyacyl-CoA dehydrogenase / enoyl-CoA hydratase / 3-hydroxybutyryl-CoA epimerase: OG809_29640.
  Acetoacetyl-CoA => Acetyl-CoA. 2 Acetyl-CoA <=> CoA + Acetoacetyl-CoA (R00238, EC 2.3.1.9). Catalysed by acetyl-CoA C-acetyltransferase: OG809_19805, OG809_23420, OG809_29635, OG809_30560, OG809_40910.
  Enzyme N6-(dihydrolipoyl)lysine => Enzyme N6-(lipoyl)lysine. Enzyme N6-(dihydrolipoyl)lysine + NAD+ <=> Enzyme N6-(lipoyl)lysine + NADH + H+ (R07618, EC 1.8.1.4). Catalysed by dihydrolipoyl dehydrogenase: lpdA (OG809_26250), lpdA (OG809_32600).
  L-Lysine <=> (3S)-3,6-Diaminohexanoate (R00461, EC 5.4.3.2). Catalysed by lysine 2,3-aminomutase: OG809_32770.
  (3S)-3,6-Diaminohexanoate <=> (3S,5S)-3,5-Diaminohexanoate (R03275, EC 5.4.3.3). Catalysed by beta-lysine 5,6-aminomutase beta subunit: OG809_32750.
  (3S,5S)-3,5-Diaminohexanoate <=> (S)-5-Amino-3-oxohexanoic acid. (3S,5S)-3,5-Diaminohexanoate + H2O + NAD+ <=> (S)-5-Amino-3-oxohexanoic acid + Ammonia + NADH + H+ (R03349, EC 1.4.1.11). Catalysed by L-erythro-3,5-diaminohexanoate dehydrogenase: OG809_32765.
  (S)-5-Amino-3-oxohexanoic acid => Acetoacetate + L-3-Aminobutyryl-CoA. (S)-5-Amino-3-oxohexanoic acid + Acetyl-CoA <=> L-3-Aminobutyryl-CoA + Acetoacetate (R10564, EC 2.3.1.247). Catalysed by 3-keto-5-aminohexanoate cleavage enzyme: OG809_16505.
  D-Lysine <=> (2R,5S)-2,5-Diaminohexanoate (R02852, EC 5.4.3.3). Catalysed by beta-lysine 5,6-aminomutase beta subunit: OG809_32750.
  4-Trimethylammoniobutanal => 4-Trimethylammoniobutanoate. 4-Trimethylammoniobutanal + NAD+ + H2O <=> 4-Trimethylammoniobutanoate + NADH + H+ (R03283, EC 1.2.1.3). Catalysed by aldehyde dehydrogenase (NAD+): OG809_18490.
